A KEGG organism pathway
Organism: Acinetobacter pseudolwoffii XMC5X702 (Prokaryotes > Bacteria > other Gammaproteobacteria > Moraxellales)
The steps and any description are KEGG's general ones. This genome's genes are matched to them by orthology.
Only part of this genome's gene assignments is listed here.

Reactions
* 5-Phospho-alpha-D-ribose 1-diphosphate + L-Glutamine => 5-Phosphoribosylamine. 5-Phosphoribosylamine + Diphosphate + L-Glutamate <=> L-Glutamine + 5-Phospho-alpha-D-ribose 1-diphosphate + H2O (R01072, EC 2.4.2.14). Catalysed by amidophosphoribosyltransferase: purF (LDO52_08835).
* 5'-Phosphoribosyl-N-formylglycinamide => 2-(Formamido)-N1-(5'-phosphoribosyl)acetamidine. ATP + 5'-Phosphoribosyl-N-formylglycinamide + L-Glutamine + H2O <=> ADP + Orthophosphate + 2-(Formamido)-N1-(5'-phosphoribosyl)acetamidine + L-Glutamate (R04463, EC 6.3.5.3). Catalysed by phosphoribosylformylglycinamidine synthase: purL (LDO52_04425).
* 2-(Formamido)-N1-(5'-phosphoribosyl)acetamidine => Aminoimidazole ribotide. ATP + 2-(Formamido)-N1-(5'-phosphoribosyl)acetamidine <=> ADP + Orthophosphate + Aminoimidazole ribotide (R04208, EC 6.3.3.1). Catalysed by phosphoribosylformylglycinamidine cyclo-ligase: purM (LDO52_04300).
* 1-(5'-Phosphoribosyl)-5-amino-4-imidazolecarboxamide => 1-(5'-Phosphoribosyl)-5-formamido-4-imidazolecarboxamide. 10-Formyltetrahydrofolate + 1-(5'-Phosphoribosyl)-5-amino-4-imidazolecarboxamide <=> Tetrahydrofolate + 1-(5'-Phosphoribosyl)-5-formamido-4-imidazolecarboxamide (R04560, EC 2.1.2.3). Catalysed by phosphoribosylaminoimidazolecarboxamide formyltransferase / IMP cyclohydrolase: purH (LDO52_08360).
* 1-(5'-Phosphoribosyl)-5-formamido-4-imidazolecarboxamide <=> IMP. IMP + H2O <=> 1-(5'-Phosphoribosyl)-5-formamido-4-imidazolecarboxamide (R01127, EC 3.5.4.10). Catalysed by phosphoribosylaminoimidazolecarboxamide formyltransferase / IMP cyclohydrolase: purH.
* IMP => Inosine. IMP + H2O <=> Inosine + Orthophosphate (R01126, EC 3.1.3.5). Catalysed by 5'/3'-nucleotidase: surE (LDO52_09300).
* AMP => Adenosine. AMP + H2O <=> Adenosine + Orthophosphate (R00183, EC 3.1.3.5). Catalysed by 5'/3'-nucleotidase: surE.
* Xanthosine 5'-phosphate => GMP. ATP + Xanthosine 5'-phosphate + Ammonia <=> AMP + Diphosphate + GMP (R01230, EC 6.3.5.2). Catalysed by GMP synthase (glutamine-hydrolysing): guaA (LDO52_00570).
* Xanthosine 5'-phosphate => GMP. ATP + Xanthosine 5'-phosphate + L-Glutamine + H2O <=> AMP + Diphosphate + GMP + L-Glutamate (R01231, EC 6.3.5.2). Catalysed by GMP synthase (glutamine-hydrolysing): guaA.
* GMP => Guanosine. GMP + H2O <=> Guanosine + Orthophosphate (R01227, EC 3.1.3.5). Catalysed by 5'/3'-nucleotidase: surE.
* Hypoxanthine => IMP. IMP + Diphosphate <=> Hypoxanthine + 5-Phospho-alpha-D-ribose 1-diphosphate (R01132, EC 2.4.2.8). Catalysed by hypoxanthine phosphoribosyltransferase: hpt (LDO52_14200).
* dAMP <=> Deoxyadenosine. dAMP + H2O <=> Deoxyadenosine + Orthophosphate (R02088, EC 3.1.3.5). Catalysed by 5'/3'-nucleotidase: surE.
* Xanthine => Xanthosine 5'-phosphate. Xanthosine 5'-phosphate + Diphosphate <=> Xanthine + 5-Phospho-alpha-D-ribose 1-diphosphate (R02142, EC 2.4.2.8). Catalysed by hypoxanthine phosphoribosyltransferase: hpt.
* Xanthosine 5'-phosphate => Xanthosine. Xanthosine 5'-phosphate + H2O <=> Xanthosine + Orthophosphate (R02719, EC 3.1.3.5). Catalysed by 5'/3'-nucleotidase: surE.
* ATP => AMP. ATP + H2O <=> AMP + Diphosphate (R00087, EC 3.6.1.9). Catalysed by nucleoside triphosphate diphosphatase: mazG (LDO52_11915).
* Guanine => GMP. GMP + Diphosphate <=> Guanine + 5-Phospho-alpha-D-ribose 1-diphosphate (R01229, EC 2.4.2.8). Catalysed by hypoxanthine phosphoribosyltransferase: hpt.
* dGMP <=> Deoxyguanosine. dGMP + H2O <=> Deoxyguanosine + Orthophosphate (R01968, EC 3.1.3.5). Catalysed by 5'/3'-nucleotidase: surE.
* GTP => GMP. GTP + H2O <=> GMP + Diphosphate (R00426, EC 3.6.1.9). Catalysed by nucleoside triphosphate diphosphatase: mazG.
* ITP => IMP. ITP + H2O <=> IMP + Diphosphate (R00720, EC 3.6.1.66, 3.6.1.8). Catalysed by nucleoside triphosphate diphosphatase: mazG.
* 3'-AMP => Adenosine. 3'-AMP + H2O <=> Adenosine + Orthophosphate (R01562, EC 3.1.3.6). Catalysed by 5'/3'-nucleotidase: surE.
* Guanosine 3'-phosphate => Guanosine. Guanosine 3'-phosphate + H2O <=> Guanosine + Orthophosphate (R02148, EC 3.1.3.6). Catalysed by 5'/3'-nucleotidase: surE.
* Sulfate => Adenylyl sulfate. ATP + Sulfate <=> Diphosphate + Adenylyl sulfate (R00529, EC 2.7.7.4). Catalysed by sulfate adenylyltransferase subunit 2: cysD (LDO52_10105).

Name of this pathway: Purine metabolism - Acinetobacter pseudolwoffii XMC5X702
KEGG pathway apse00230
Class: Metabolism > Nucleotide metabolism

Modules complete in this genome
* De novo purine biosynthesis, PRPP + glutamine => IMP (M00048)
